Glycerophospholipid metabolism in Dictyoglomus thermophilum H 6 12 H 6 12 ATCC 35947
Subsystem of EMBL GEMs Dictyoglomus thermophilum H 6 12 H 6 12 ATCC 35947, a genome-scale metabolic model of Dictyoglomus thermophilum H 6 12 H 6 12 ATCC 35947. It holds 109 reactions and 13 genes.
The model file names no subsystems; reactions are grouped by the subsystem or pathway that their identifiers have in BiGG, VMH, KEGG or MetaCyc, so a group may be only a fragment of its pathway.

reaction | equation | compartment | EC | gene rule | PMID
2AGPEAT160: 2-acyl-glycerophospho-ethanolamine acyltransferase (n-C16:0) | 2-Acyl-sn-glycero-3-phosphoethanolamine (n-C16:0) + ATP + Hexadecanoate (n-C16:0) → AMP + Phosphatidylethanolamine (dihexadecanoyl, n-C16:0) + Diphosphate | cytosol | 2.3.1.40 | - | -
ACPPAT120: Acyl-(acyl carrier protein):phosphate acyltransferase (C12:0) | Dodecanoyl-ACP (n-C12:0ACP) + H+ + Phosphate → Acyl carrier protein + Dodecanoly-phosphate (n-C12:0) | cytosol | - | WP_012546990.1 | -
APG3PAT120: Acyl-phosphate:glycerol-3-phosphate acyltransferase (C12:0) | Dodecanoly-phosphate (n-C12:0) + Glycerol 3-phosphate → 1-dodecanoyl-sn-glycerol 3-phosphate + H+ + Phosphate | cytosol | - | WP_012547687.1 | -
AGPAT120: 1-tetradecanoyl-sn-glycerol 3-phosphate O-acyltransferase (n-C12:0) | 1-dodecanoyl-sn-glycerol 3-phosphate + Dodecanoyl-ACP (n-C12:0ACP) → Acyl carrier protein + 1,2-didodecanoyl-sn-glycerol 3-phosphate | cytosol | 2.3.1.51 | WP_012547319.1 | -
DASYN120: CDP-diacylglycerol synthetase (n-C12:0) | CTP + H+ + 1,2-didodecanoyl-sn-glycerol 3-phosphate → CDP-1,2-didodecanoylglycerol + Diphosphate | cytosol | 2.7.7.41 | WP_012546932.1 or WP_012547923.1 | -
PGSA120: Phosphatidylglycerol synthase (n-C12:0) | CDP-1,2-didodecanoylglycerol + Glycerol 3-phosphate → CMP + H+ + Phosphatidylglycerophosphate (didodecanoyl, n-C12:0) | cytosol | 2.7.8.5 | WP_012547870.1 | -
PSSA120: Phosphatidylserine syntase (n-C12:0) | CDP-1,2-didodecanoylglycerol + L-Serine → CMP + H+ + Phosphatidylserine (didodecanoyl, n-C12:0) | cytosol | 2.7.8.8 | - | -
PSD120: Phosphatidylserine decarboxylase (n-C12:0) | H+ + Phosphatidylserine (didodecanoyl, n-C12:0) → CO2 + Phosphatidylethanolamine (didodecanoyl, n-C12:0) | cytosol | 4.1.1.65 | - | -
APH120: Acylphosphatase (C12:0) | Dodecanoly-phosphate (n-C12:0) + H2O → Dodecanoate (n-C12:0) + 2 H+ + Phosphate | cytosol | - | WP_012547838.1 | -
2AGPGAT120: 2-acyl-glycerophospho-glycerol acyltransferase (n-C12:0) | 2-Acyl-sn-glycero-3-phosphoglycerol (n-C12:0) + ATP + Dodecanoate (n-C12:0) → AMP + Phosphatidylglycerol (didodecanoyl, n-C12:0) + Diphosphate | cytosol | - | - | -
ACPPAT140: Acyl-(acyl carrier protein):phosphate acyltransferase (C14:0) | H+ + Myristoyl-ACP (n-C14:0ACP) + Phosphate → Acyl carrier protein + Tetradecanoyl-phosphate (n-C14:0) | cytosol | - | WP_012546990.1 | -
APG3PAT140: Acyl-phosphate:glycerol-3-phosphate acyltransferase (C14:0) | Glycerol 3-phosphate + Tetradecanoyl-phosphate (n-C14:0) → 1-tetradecanoyl-sn-glycerol 3-phosphate + H+ + Phosphate | cytosol | - | WP_012547687.1 | -
AGPAT140: 1-tetradecanoyl-sn-glycerol 3-phosphate O-acyltransferase (n-C14:0) | 1-tetradecanoyl-sn-glycerol 3-phosphate + Myristoyl-ACP (n-C14:0ACP) → Acyl carrier protein + 1,2-ditetradecanoyl-sn-glycerol 3-phosphate | cytosol | 2.3.1.51 | WP_012547319.1 | -
DASYN140: CDP-diacylglycerol synthetase (n-C14:0) | CTP + H+ + 1,2-ditetradecanoyl-sn-glycerol 3-phosphate → CDP-1,2-ditetradecanoylglycerol + Diphosphate | cytosol | 2.7.7.41 | WP_012546932.1 or WP_012547923.1 | -
PGSA140: Phosphatidylglycerol synthase (n-C14:0) | CDP-1,2-ditetradecanoylglycerol + Glycerol 3-phosphate → CMP + H+ + Phosphatidylglycerophosphate (ditetradecanoyl, n-C14:0) | cytosol | - | WP_012547870.1 | -
PSSA140: Phosphatidylserine syntase (n-C14:0) | CDP-1,2-ditetradecanoylglycerol + L-Serine → CMP + H+ + Phosphatidylserine (ditetradecanoyl, n-C14:0) | cytosol | - | - | -
PSD140: Phosphatidylserine decarboxylase (n-C14:0) | H+ + Phosphatidylserine (ditetradecanoyl, n-C14:0) → CO2 + Phosphatidylethanolamine (ditetradecanoyl, n-C14:0) | cytosol | - | - | -
APH140: Acylphosphatase (C14:0) | H2O + Tetradecanoyl-phosphate (n-C14:0) → 2 H+ + Phosphate + Tetradecanoate (n-C14:0) | cytosol | - | WP_012547838.1 | -
2AGPGAT140: 2-acyl-glycerophospho-glycerol acyltransferase (n-C14:0) | 2-Acyl-sn-glycero-3-phosphoglycerol (n-C14:0) + ATP + Tetradecanoate (n-C14:0) → AMP + Phosphatidylglycerol (ditetradecanoyl, n-C14:0) + Diphosphate | cytosol | - | - | -
ACPPAT141: Acyl-(acyl carrier protein):phosphate acyltransferase (C14:1) | H+ + Phosphate + Cis-tetradec-7-enoyl-[acyl-carrier protein] (n-C14:1) → Acyl carrier protein + Tetradecanoyl-phosphate (n-C14:1) | cytosol | - | WP_012546990.1 | -
APG3PAT141: Acyl-phosphate:glycerol-3-phosphate acyltransferase (C14:1) | Glycerol 3-phosphate + Tetradecanoyl-phosphate (n-C14:1) → 1-tetradec-7-enoyl-sn-glycerol 3-phosphate + H+ + Phosphate | cytosol | - | WP_012547687.1 | -
AGPAT141: 1-tetradec-7-enoyl-sn-glycerol 3-phosphate O-acyltransferase (n-C14:1) | 1-tetradec-7-enoyl-sn-glycerol 3-phosphate + Cis-tetradec-7-enoyl-[acyl-carrier protein] (n-C14:1) → Acyl carrier protein + 1,2-ditetradec-7-enoyl-sn-glycerol 3-phosphate | cytosol | 2.3.1.51 | - | -
DASYN141: CDP-diacylglycerol synthetase (n-C14:1) | CTP + H+ + 1,2-ditetradec-7-enoyl-sn-glycerol 3-phosphate → CDP-1,2-ditetradec-7-enoylglycerol + Diphosphate | cytosol | 2.7.7.41 | WP_012547923.1 | -
PSSA141: Phosphatidylserine syntase (n-C14:1) | CDP-1,2-ditetradec-7-enoylglycerol + L-Serine → CMP + H+ + Phosphatidylserine (ditetradec-7-enoyl, n-C14:1) | cytosol | - | - | -
PSD141: Phosphatidylserine decarboxylase (n-C14:1) | H+ + Phosphatidylserine (ditetradec-7-enoyl, n-C14:1) → CO2 + Phosphatidylethanolamine (ditetradec-7-enoyl, n-C14:1) | cytosol | - | - | -
ACPPAT160: Acyl-(acyl carrier protein):phosphate acyltransferase (C16:0) | H+ + Palmitoyl-ACP (n-C16:0ACP) + Phosphate → Acyl carrier protein + Hexadecanoyl-phosphate (n-C16:0) | cytosol | - | WP_012546990.1 | -
APG3PAT160: Acyl-phosphate:glycerol-3-phosphate acyltransferase (C16:0) | Glycerol 3-phosphate + Hexadecanoyl-phosphate (n-C16:0) → 1-hexadecanoyl-sn-glycerol 3-phosphate + H+ + Phosphate | cytosol | - | WP_012547687.1 | -
AGPAT160: 1-hexadecanoyl-sn-glycerol 3-phosphate O-acyltransferase (n-C16:0) | 1-hexadecanoyl-sn-glycerol 3-phosphate + Palmitoyl-ACP (n-C16:0ACP) → Acyl carrier protein + 1,2-dihexadecanoyl-sn-glycerol 3-phosphate | cytosol | 2.3.1.51 | WP_012547319.1 or WP_012548028.1 | -
DASYN160: CDP-diacylglycerol synthetase (n-C16:0) | CTP + H+ + 1,2-dihexadecanoyl-sn-glycerol 3-phosphate → CDP-1,2-dihexadecanoylglycerol + Diphosphate | cytosol | 2.7.7.41 | WP_012546932.1 or WP_012547923.1 | -
PGSA160: Phosphatidylglycerol synthase (n-C16:0) | CDP-1,2-dihexadecanoylglycerol + Glycerol 3-phosphate → CMP + H+ + Phosphatidylglycerophosphate (dihexadecanoyl, n-C16:0) | cytosol | 2.7.8.5 | WP_012547870.1 | -
ACPPAT161: Acyl-(acyl carrier protein):phosphate acyltransferase (C16:1) | H+ + Cis-hexadec-9-enoyl-[acyl-carrier protein] (n-C16:1) + Phosphate → Acyl carrier protein + Hexadecanoyl-phosphate (n-C16:1) | cytosol | - | WP_012546990.1 | -
APG3PAT161: Acyl-phosphate:glycerol-3-phosphate acyltransferase (C16:1) | Glycerol 3-phosphate + Hexadecanoyl-phosphate (n-C16:1) → 1-hexadec-9-enoyl-sn-glycerol 3-phosphate + H+ + Phosphate | cytosol | - | WP_012547687.1 | -
AGPAT161: 1-hexadec-7-enoyl-sn-glycerol 3-phosphate O-acyltransferase (n-C16:1) | 1-hexadec-9-enoyl-sn-glycerol 3-phosphate + Cis-hexadec-9-enoyl-[acyl-carrier protein] (n-C16:1) → Acyl carrier protein + 1,2-dihexadec-9-enoyl-sn-glycerol 3-phosphate | cytosol | 2.3.1.51 | WP_012547319.1 or WP_012548028.1 | -
DASYN161: CDP-diacylglycerol synthetase (n-C16:1) | CTP + H+ + 1,2-dihexadec-9-enoyl-sn-glycerol 3-phosphate → CDP-1,2-dihexadec-9-enoylglycerol + Diphosphate | cytosol | 2.7.7.41 | WP_012546932.1 or WP_012547923.1 | -
PGSA161: Phosphatidylglycerol synthase (n-C16:1) | CDP-1,2-dihexadec-9-enoylglycerol + Glycerol 3-phosphate → CMP + H+ + Phosphatidylglycerophosphate (dihexadec-9-enoyl, n-C16:1) | cytosol | 2.7.8.5 | WP_012547870.1 | -
PGPP161: Phosphatidylglycerol phosphate phosphatase (n-C16:1) | H2O + Phosphatidylglycerophosphate (dihexadec-9-enoyl, n-C16:1) → Phosphatidylglycerol (dihexadec-9-enoyl, n-C16:1) + Phosphate | cytosol | 3.1.3.27 | - | -
ACPPAT180: Acyl-(acyl carrier protein):phosphate acyltransferase (C18:0) | H+ + Octadecanoyl-ACP (n-C18:0ACP) + Phosphate → Acyl carrier protein + Octadecanoyl-phosphate (n-C18:0) | cytosol | - | WP_012546990.1 | -
APG3PAT180: Acyl-phosphate:glycerol-3-phosphate acyltransferase (C18:0) | Glycerol 3-phosphate + Octadecanoyl-phosphate (n-C18:0) → 1-octadecanoyl-sn-glycerol 3-phosphate + H+ + Phosphate | cytosol | - | WP_012547687.1 | -
AGPAT180: 1-octadecanoyl-sn-glycerol 3-phosphate O-acyltransferase (n-C18:0) | 1-octadecanoyl-sn-glycerol 3-phosphate + Octadecanoyl-ACP (n-C18:0ACP) → Acyl carrier protein + 1,2-dioctadecanoyl-sn-glycerol 3-phosphate | cytosol | 2.3.1.51 | WP_012547319.1 or WP_012548028.1 | -
DASYN180: CDP-diacylglycerol synthetase (n-C18:0) | CTP + H+ + 1,2-dioctadecanoyl-sn-glycerol 3-phosphate → CDP-1,2-dioctadecanoylglycerol + Diphosphate | cytosol | 2.7.7.41 | WP_012546932.1 or WP_012547923.1 | -
PGSA180: Phosphatidylglycerol synthase (n-C18:0) | CDP-1,2-dioctadecanoylglycerol + Glycerol 3-phosphate → CMP + H+ + Phosphatidylglycerophosphate (dioctadecanoyl, n-C18:0) | cytosol | 2.7.8.5 | WP_012547870.1 | -
PGPP180: Phosphatidylglycerol phosphate phosphatase (n-C18:0) | H2O + Phosphatidylglycerophosphate (dioctadecanoyl, n-C18:0) → Phosphatidylglycerol (dioctadecanoyl, n-C18:0) + Phosphate | cytosol | 3.1.3.27 | - | -
PSSA180: Phosphatidylserine syntase (n-C18:0) | CDP-1,2-dioctadecanoylglycerol + L-Serine → CMP + H+ + Phosphatidylserine (dioctadecanoyl, n-C18:0) | cytosol | 2.7.8.8 | - | -
PSD180: Phosphatidylserine decarboxylase (n-C18:0) | H+ + Phosphatidylserine (dioctadecanoyl, n-C18:0) → CO2 + Phosphatidylethanolamine (dioctadecanoyl, n-C18:0) | cytosol | 4.1.1.65 | - | -
ACPPAT181: Acyl-(acyl carrier protein):phosphate acyltransferase (C18:1) | H+ + Cis-octadec-11-enoyl-[acyl-carrier protein] (n-C18:1) + Phosphate → Acyl carrier protein + Octadecanoyl-phosphate (n-C18:1) | cytosol | - | WP_012546990.1 | -
APG3PAT181: Acyl-phosphate:glycerol-3-phosphate acyltransferase (C18:1) | Glycerol 3-phosphate + Octadecanoyl-phosphate (n-C18:1) → 1-octadec-11-enoyl-sn-glycerol 3-phosphate + H+ + Phosphate | cytosol | - | WP_012547687.1 | -
AGPAT181: 1-octadec-7-enoyl-sn-glycerol 3-phosphate O-acyltransferase (n-C18:1) | 1-octadec-11-enoyl-sn-glycerol 3-phosphate + Cis-octadec-11-enoyl-[acyl-carrier protein] (n-C18:1) → Acyl carrier protein + 1,2-dioctadec-11-enoyl-sn-glycerol 3-phosphate | cytosol | 2.3.1.51 | WP_012547319.1 or WP_012548028.1 | -
DASYN181: CDP-diacylglycerol synthetase (n-C18:1) | CTP + H+ + 1,2-dioctadec-11-enoyl-sn-glycerol 3-phosphate → CDP-1,2-dioctadec-11-enoylglycerol + Diphosphate | cytosol | 2.7.7.41 | WP_012546932.1 or WP_012547923.1 | -
PGSA181: Phosphatidylglycerol synthase (n-C18:1) | CDP-1,2-dioctadec-11-enoylglycerol + Glycerol 3-phosphate → CMP + H+ + Phosphatidylglycerophosphate (dioctadec-11-enoyl, n-C18:1) | cytosol | 2.7.8.5 | WP_012547870.1 | -
PGPP181: Phosphatidylglycerol phosphate phosphatase (n-C18:1) | H2O + Phosphatidylglycerophosphate (dioctadec-11-enoyl, n-C18:1) → Phosphatidylglycerol (dioctadec-11-enoyl, n-C18:1) + Phosphate | cytosol | 3.1.3.27 | - | -
PSSA181: Phosphatidylserine syntase (n-C18:1) | CDP-1,2-dioctadec-11-enoylglycerol + L-Serine → CMP + H+ + Phosphatidylserine (dioctadec-11-enoyl, n-C18:1) | cytosol | 2.7.8.8 | - | -
PSD181: Phosphatidylserine decarboxylase (n-C18:1) | H+ + Phosphatidylserine (dioctadec-11-enoyl, n-C18:1) → CO2 + Phosphatidylethanolamine (dioctadec-11-enoyl, n-C18:1) | cytosol | 4.1.1.65 | - | -
DAGK120: Diacylglycerol kinase (n-C12:0) | 1,2-Diacyl-sn-glycerol (didodecanoyl, n-C12:0) + ATP → ADP + H+ + 1,2-didodecanoyl-sn-glycerol 3-phosphate | cytosol | - | WP_081428033.1 | -
DAGK140: Diacylglycerol kinase (n-C14:0) | 1,2-Diacyl-sn-glycerol (ditetradecanoyl, n-C14:0) + ATP → ADP + H+ + 1,2-ditetradecanoyl-sn-glycerol 3-phosphate | cytosol | - | WP_081428033.1 | -
DAGK160: Diacylglycerol kinase (n-C16:0) | 1,2-Diacyl-sn-glycerol (dihexadecanoyl, n-C16:0) + ATP → ADP + H+ + 1,2-dihexadecanoyl-sn-glycerol 3-phosphate | cytosol | 2.7.1.107 | WP_081428033.1 | -
DAGK161: Diacylglycerol kinase (n-C16:1) | 1,2-Diacyl-sn-glycerol (dihexadec-9-enoyl, n-C16:1) + ATP → ADP + H+ + 1,2-dihexadec-9-enoyl-sn-glycerol 3-phosphate | cytosol | - | WP_081428033.1 | -
DAGK180: Diacylglycerol kinase (n-C18:0) | 1,2-Diacyl-sn-glycerol (dioctadecanoyl, n-C18:0) + ATP → ADP + H+ + 1,2-dioctadecanoyl-sn-glycerol 3-phosphate | cytosol | - | WP_081428033.1 | -
DAGK181: Diacylglycerol kinase (n-C18:1) | 1,2-Diacyl-sn-glycerol (dioctadec-11-enoyl, n-C18:1) + ATP → ADP + H+ + 1,2-dioctadec-11-enoyl-sn-glycerol 3-phosphate | cytosol | - | WP_081428033.1 | -
LPLIPAL2A161: Lysophospholipase L2 (2-acylglycerophosphotidate, n-C16:1) | 2-hexadec-9-enoyl-sn-glycerol 3-phosphate + H2O → Glycerol 3-phosphate + 2 H+ + Hexadecenoate (n-C16:1) | cytosol | - | - | -
G3PAT120: Glycerol-3-phosphate acyltransferase (C12:0) | Dodecanoyl-ACP (n-C12:0ACP) + Glycerol 3-phosphate → 1-dodecanoyl-sn-glycerol 3-phosphate + Acyl carrier protein | cytosol | 2.3.1.15 | WP_012546990.1 | -
G3PAT140: Glycerol-3-phosphate acyltransferase (C14:0) | Glycerol 3-phosphate + Myristoyl-ACP (n-C14:0ACP) → 1-tetradecanoyl-sn-glycerol 3-phosphate + Acyl carrier protein | cytosol | 2.3.1.15 | WP_012546990.1 | -
G3PAT160: Glycerol-3-phosphate acyltransferase (C16:0) | Glycerol 3-phosphate + Palmitoyl-ACP (n-C16:0ACP) → 1-hexadecanoyl-sn-glycerol 3-phosphate + Acyl carrier protein | cytosol | 2.3.1.15 | WP_012546990.1 or WP_012547687.1 | -
G3PAT161: Glycerol-3-phosphate acyltransferase (C16:1) | Glycerol 3-phosphate + Cis-hexadec-9-enoyl-[acyl-carrier protein] (n-C16:1) → 1-hexadec-9-enoyl-sn-glycerol 3-phosphate + Acyl carrier protein | cytosol | 2.3.1.15 | WP_012546990.1 or WP_012547687.1 | -
G3PAT180: Glycerol-3-phosphate acyltransferase (C18:0) | Glycerol 3-phosphate + Octadecanoyl-ACP (n-C18:0ACP) → 1-octadecanoyl-sn-glycerol 3-phosphate + Acyl carrier protein | cytosol | 2.3.1.15 | WP_012546990.1 or WP_012547687.1 | -
G3PAT181: Glycerol-3-phosphate acyltransferase (C18:1) | Glycerol 3-phosphate + Cis-octadec-11-enoyl-[acyl-carrier protein] (n-C18:1) → 1-octadec-11-enoyl-sn-glycerol 3-phosphate + Acyl carrier protein | cytosol | 2.3.1.15 | WP_012546990.1 or WP_012547687.1 | -
G3PD1: Glycerol-3-phosphate dehydrogenase (NAD) | Glycerol 3-phosphate + NAD+ ⇌ Dihydroxyacetone phosphate + H+ + NADH | cytosol | 1.1.1.94 | WP_012548211.1 or WP_012548792.1 | -
LPLIPAL2A180: Lysophospholipase L2 (2-acylglycerophosphotidate, n-C18:0) | 2-octadecanoyl-sn-glycerol 3-phosphate + H2O → Glycerol 3-phosphate + 2 H+ + Octadecanoate (n-C18:0) | cytosol | 3.1.1.5 | - | -
LPLIPAL2A181: Lysophospholipase L2 (2-acylglycerophosphotidate, n-C18:1) | 2-octadec-11-enoyl-sn-glycerol 3-phosphate + H2O → Glycerol 3-phosphate + 2 H+ + Octadecenoate (n-C18:1) | cytosol | - | - | -
LPLIPAL2E120: Lysophospholipase L2 (2-acylglycerophosphoethanolamine, n-C12:0) | 2-Acyl-sn-glycero-3-phosphoethanolamine (n-C12:0) + H2O → Dodecanoate (n-C12:0) + Sn-Glycero-3-phosphoethanolamine + H+ | cytosol | - | - | -
GPDDA2: Glycerophosphodiester phosphodiesterase (Glycerophosphoethanolamine) | Sn-Glycero-3-phosphoethanolamine + H2O → Ethanolamine + Glycerol 3-phosphate + H+ | cytosol | 3.1.4.46 | WP_012547807.1 | -
LPLIPAL2E140: Lysophospholipase L2 (2-acylglycerophosphoethanolamine, n-C14:0) | 2-Acyl-sn-glycero-3-phosphoethanolamine (n-C14:0) + H2O → Sn-Glycero-3-phosphoethanolamine + H+ + Tetradecanoate (n-C14:0) | cytosol | - | - | -
LPLIPAL2E141: Lysophospholipase L2 (2-acylglycerophosphoethanolamine, n-C14:1) | 2-Acyl-sn-glycero-3-phosphoethanolamine (n-C14:1) + H2O → Sn-Glycero-3-phosphoethanolamine + H+ + Tetradecenoate (n-C14:1) | cytosol | - | - | -
LPLIPAL2E180: Lysophospholipase L2 (2-acylglycerophosphoethanolamine, n-C18:0) | 2-Acyl-sn-glycero-3-phosphoethanolamine (n-C18:0) + H2O → Sn-Glycero-3-phosphoethanolamine + H+ + Octadecanoate (n-C18:0) | cytosol | 3.1.1.5 | WP_012547702.1 | -
LPLIPAL2E181: Lysophospholipase L2 (2-acylglycerophosphoethanolamine, n-C18:1) | 2-Acyl-sn-glycero-3-phosphoethanolamine (n-C18:1) + H2O → Sn-Glycero-3-phosphoethanolamine + H+ + Octadecenoate (n-C18:1) | cytosol | - | - | -
LPLIPAL2G120: Lysophospholipase L2 (2-acylglycerophosphoglycerol, n-C12:0) | 2-Acyl-sn-glycero-3-phosphoglycerol (n-C12:0) + H2O → Dodecanoate (n-C12:0) + Glycerophosphoglycerol + H+ | cytosol | - | - | -
GPDDA4: Glycerophosphodiester phosphodiesterase (Glycerophosphoglycerol) | Glycerophosphoglycerol + H2O → Glycerol + Glycerol 3-phosphate + H+ | cytosol | 3.1.4.46 | - | -
LPLIPAL2G140: Lysophospholipase L2 (2-acylglycerophosphoglycerol, n-C14:0) | 2-Acyl-sn-glycero-3-phosphoglycerol (n-C14:0) + H2O → Glycerophosphoglycerol + H+ + Tetradecanoate (n-C14:0) | cytosol | - | - | -
PAPA120pp: Phosphatidate phosphatase (periplasmic, n-C12:0) | H2O + 1,2-didodecanoyl-sn-glycerol 3-phosphate → 1,2-Diacyl-sn-glycerol (didodecanoyl, n-C12:0) + Phosphate | periplasm | - | - | -
PAPA140pp: Phosphatidate phosphatase (periplasmic, n-C14:0) | H2O + 1,2-ditetradecanoyl-sn-glycerol 3-phosphate → 1,2-Diacyl-sn-glycerol (ditetradecanoyl, n-C14:0) + Phosphate | periplasm | - | - | -
PAPA160pp: Phosphatidate phosphatase (periplasmic, n-C16:0) | H2O + 1,2-dihexadecanoyl-sn-glycerol 3-phosphate → 1,2-Diacyl-sn-glycerol (dihexadecanoyl, n-C16:0) + Phosphate | periplasm | 3.1.3.4 | - | -
PGPP120pp: Phosphatidylglycerol phosphate phosphatase (periplasm, n-C14:0) | H2O + Phosphatidylglycerophosphate (didodecanoyl, n-C12:0) → Phosphatidylglycerol (didodecanoyl, n-C12:0) + Phosphate | periplasm | 3.1.3.27 | - | -
PLIPA1G120pp: Phospholipase A1 (phosphatidylglycerol, n-C12:0) (periplasm) | H2O + Phosphatidylglycerol (didodecanoyl, n-C12:0) → 2-Acyl-sn-glycero-3-phosphoglycerol (n-C12:0) + Dodecanoate (n-C12:0) + H+ | periplasm | - | - | -
PGPP140pp: Phosphatidylglycerol phosphate phosphatase (periplasm, n-C14:0) | H2O + Phosphatidylglycerophosphate (ditetradecanoyl, n-C14:0) → Phosphatidylglycerol (ditetradecanoyl, n-C14:0) + Phosphate | periplasm | - | - | -
PLIPA1G140pp: Phospholipase A1 (phosphatidylglycerol, n-C14:0) (periplasm) | H2O + Phosphatidylglycerol (ditetradecanoyl, n-C14:0) → 2-Acyl-sn-glycero-3-phosphoglycerol (n-C14:0) + H+ + Tetradecanoate (n-C14:0) | periplasm | - | - | -
PGPP160pp: Phosphatidylglycerol phosphate phosphatase (periplasm, n-C16:0) | H2O + Phosphatidylglycerophosphate (dihexadecanoyl, n-C16:0) → Phosphatidylglycerol (dihexadecanoyl, n-C16:0) + Phosphate | periplasm | 3.1.3.27 | - | -
PLIPA2G160pp: Phospholipase A2 (phosphatidylglycerol, n-C16:0) (periplasm) | H2O + Phosphatidylglycerol (dihexadecanoyl, n-C16:0) → 1-Acyl-sn-glycero-3-phosphoglycerol (n-C16:0) + H+ + Hexadecanoate (n-C16:0) | periplasm | - | - | -
LPLIPAL1G160pp: Lysophospholipase L1 (2-acylglycerophosphoglycerol, n-C16:0) (periplasm) | 1-Acyl-sn-glycero-3-phosphoglycerol (n-C16:0) + H2O → Glycerophosphoglycerol + H+ + Hexadecanoate (n-C16:0) | periplasm | - | - | -
PGPP161pp: Phosphatidylglycerol phosphate phosphatase (periplasm, n-C16:1) | H2O + Phosphatidylglycerophosphate (dihexadec-9-enoyl, n-C16:1) → Phosphatidylglycerol (dihexadec-9-enoyl, n-C16:1) + Phosphate | periplasm | 3.1.3.27 | - | -
CLPNS161pp: Cardiolipin synthase (periplasmic, n-C16:1) | 2 Phosphatidylglycerol (dihexadec-9-enoyl, n-C16:1) ⇌ Cardiolipin (tetrahexadec-9-enoyl, n-C16:1) + Glycerol | periplasm | - | - | -
CLPNH161pp: Cardiolipin hydrolase (periplasm, n-C16:1) | Cardiolipin (tetrahexadec-9-enoyl, n-C16:1) + H2O → H+ + 1,2-dihexadec-9-enoyl-sn-glycerol 3-phosphate + Phosphatidylglycerol (dihexadec-9-enoyl, n-C16:1) | periplasm | - | - | -
PAPA161pp: Phosphatidate phosphatase (periplasmic, n-C16:1) | H2O + 1,2-dihexadec-9-enoyl-sn-glycerol 3-phosphate → 1,2-Diacyl-sn-glycerol (dihexadec-9-enoyl, n-C16:1) + Phosphate | periplasm | - | - | -
PLIPA1A161pp: Phospholipase A1 (phosphatidate, n-C16:1) (periplasm) | H2O + 1,2-dihexadec-9-enoyl-sn-glycerol 3-phosphate → 2-hexadec-9-enoyl-sn-glycerol 3-phosphate + Hexadecenoate (n-C16:1) | periplasm | - | - | -
CLPNS180pp: Cardiolipin synthase (periplasmic, n-C18:0) | 2 Phosphatidylglycerol (dioctadecanoyl, n-C18:0) ⇌ Cardiolipin (tetraoctadecanoyl, n-C18:0) + Glycerol | periplasm | - | - | -
CLPNH180pp: Cardiolipin hydrolase (periplasm, n-C18:0) | Cardiolipin (tetraoctadecanoyl, n-C18:0) + H2O → H+ + 1,2-dioctadecanoyl-sn-glycerol 3-phosphate + Phosphatidylglycerol (dioctadecanoyl, n-C18:0) | periplasm | - | - | -
PAPA180pp: Phosphatidate phosphatase (periplasmic, n-C18:0) | H2O + 1,2-dioctadecanoyl-sn-glycerol 3-phosphate → 1,2-Diacyl-sn-glycerol (dioctadecanoyl, n-C18:0) + Phosphate | periplasm | - | - | -
PLIPA1A180pp: Phospholipase A1 (phosphatidate, n-C18:0) (periplasm) | H2O + 1,2-dioctadecanoyl-sn-glycerol 3-phosphate → 2-octadecanoyl-sn-glycerol 3-phosphate + Octadecanoate (n-C18:0) | periplasm | 3.1.1.32 | - | -
CLPNS181pp: Cardiolipin synthase (periplasmic, n-C18:1) | 2 Phosphatidylglycerol (dioctadec-11-enoyl, n-C18:1) ⇌ Cardiolipin (tetraoctadec-11-enoyl, n-C18:1) + Glycerol | periplasm | - | - | -
CLPNH181pp: Cardiolipin hydrolase (periplasm, n-C18:1) | Cardiolipin (tetraoctadec-11-enoyl, n-C18:1) + H2O → H+ + 1,2-dioctadec-11-enoyl-sn-glycerol 3-phosphate + Phosphatidylglycerol (dioctadec-11-enoyl, n-C18:1) | periplasm | - | - | -
PAPA181pp: Phosphatidate phosphatase (periplasmic, n-C18:1) | H2O + 1,2-dioctadec-11-enoyl-sn-glycerol 3-phosphate → 1,2-Diacyl-sn-glycerol (dioctadec-11-enoyl, n-C18:1) + Phosphate | periplasm | - | - | -
PLIPA1A181pp: Phospholipase A1 (phosphatidate, n-C18:1) (periplasm) | H2O + 1,2-dioctadec-11-enoyl-sn-glycerol 3-phosphate → 2-octadec-11-enoyl-sn-glycerol 3-phosphate + Octadecenoate (n-C18:1) | periplasm | - | - | -
PGPP180pp: Phosphatidylglycerol phosphate phosphatase (periplasm, n-C18:0) | H2O + Phosphatidylglycerophosphate (dioctadecanoyl, n-C18:0) → Phosphatidylglycerol (dioctadecanoyl, n-C18:0) + Phosphate | periplasm | 3.1.3.27 | - | -
PGPP181pp: Phosphatidylglycerol phosphate phosphatase (periplasm, n-C18:1) | H2O + Phosphatidylglycerophosphate (dioctadec-11-enoyl, n-C18:1) → Phosphatidylglycerol (dioctadec-11-enoyl, n-C18:1) + Phosphate | periplasm | 3.1.3.27 | - | -
PLIPA1E120pp: Phospholipase A1 (phosphatidylethanolamine, n-C12:0) (periplasm) | H2O + Phosphatidylethanolamine (didodecanoyl, n-C12:0) → 2-Acyl-sn-glycero-3-phosphoethanolamine (n-C12:0) + Dodecanoate (n-C12:0) + H+ | periplasm | - | - | -
PLIPA1E140pp: Phospholipase A1 (phosphatidylethanolamine, n-C14:0) (periplasm) | H2O + Phosphatidylethanolamine (ditetradecanoyl, n-C14:0) → 2-Acyl-sn-glycero-3-phosphoethanolamine (n-C14:0) + H+ + Tetradecanoate (n-C14:0) | periplasm | - | - | -
PLIPA1E141pp: Phospholipase A1 (phosphatidylethanolamine, n-C14:1) (periplasm) | H2O + Phosphatidylethanolamine (ditetradec-7-enoyl, n-C14:1) → 2-Acyl-sn-glycero-3-phosphoethanolamine (n-C14:1) + H+ + Tetradecenoate (n-C14:1) | periplasm | - | - | -
PLIPA1E160pp: Phospholipase A1 (phosphatidylethanolamine, n-C16:0) (periplasm) | H2O + Phosphatidylethanolamine (dihexadecanoyl, n-C16:0) → 2-Acyl-sn-glycero-3-phosphoethanolamine (n-C16:0) + H+ + Hexadecanoate (n-C16:0) | periplasm | 3.1.1.32 | - | -
PLIPA1E180pp: Phospholipase A1 (phosphatidylethanolamine, n-C18:0) (periplasm) | H2O + Phosphatidylethanolamine (dioctadecanoyl, n-C18:0) → 2-Acyl-sn-glycero-3-phosphoethanolamine (n-C18:0) + H+ + Octadecanoate (n-C18:0) | periplasm | 3.1.1.32 | - | -
PLIPA1E181pp: Phospholipase A1 (phosphatidylethanolamine, n-C18:1) (periplasm) | H2O + Phosphatidylethanolamine (dioctadec-11-enoyl, n-C18:1) → 2-Acyl-sn-glycero-3-phosphoethanolamine (n-C18:1) + H+ + Octadecenoate (n-C18:1) | periplasm | - | - | -
SO3R: Sulfite reductase | 5 H+ + 3 NADH + Sulfite → 3 H2O + Hydrogen sulfide + 3 NAD+ | cytosol | - | - | -